LOX: predicted functional interactions
Reactome functional interaction network. Organism: Homo sapiens.

LOX has a predicted functional interaction (classifier score) with RAF1 (0.91).